DTTP biosynthesis in Haloferax volcanii DS2

Class: Pyrimidine metabolism. Proteins placed by automatic annotation (unreviewed entries).

Member: thymidylate synthase (EC 2.1.1.45). Genes: hts (HVO_2918, D4GXT2)
  dUMP + (6R)-5,10-methylene-5,6,7,8-tetrahydrofolate = 7,8-dihydrofolate + dTMP [RHEA:12104]
